EMBL GEMs Nocardia terpenica IFM 0406: Nitrogen metabolism
Organism: Nocardia terpenica IFM 0406
12 reactions and 13 genes.
The model file names no subsystems; reactions are grouped by the subsystem or pathway that their identifiers have in BiGG, VMH, KEGG or MetaCyc, so a group may be only a fragment of its pathway.

1. Agmatine deaminase (AGMDA), EC 3.5.3.12
   Agmatine + H2O → H+ + Ammonium + N-Carbamoylputrescine  (cytosol)
   Genes: WP_082870703.1

2. N-carbamoylputrescine amidohydrolase (CBPAH)
   2 H+ + 2 H2O + N-Carbamoylputrescine → Bicarbonate + Ammonium + Putrescine  (cytosol)
   Genes: WP_067589620.1

3. Cyanate aminohydrolase (CYNTAH), EC 4.2.1.104
   Cyanate + 3 H+ + Bicarbonate → 2 CO2 + Ammonium  (cytosol)
   Genes: WP_067589119.1

4. Allantoinase (ALLTN), EC 3.5.2.5
   Allantoin + H2O → Allantoate + H+  (cytosol)
   Genes: WP_067586687.1

5. GLYCL 2 (GLYCL_2), EC 2.1.2.10
   CO2 + 5,10-Methylenetetrahydrofolate + NADH + Ammonium → Glycine + NAD+ + 5,6,7,8-Tetrahydrofolate  (cytosol)
   Genes: WP_067589276.1

6. Carboxylic acid dissociation (H2CO3D)
   CO2 + H2O ⇌ Carbonic acid  (cytosol)
   Genes: WP_067580587.1 or WP_067587800.1 or WP_067589117.1

7. Nitric oxide dioxygenase (NODOx), EC 1.14.12.17
   NADH + 2 Nitric oxide + 2 O2 → H+ + NAD+ + 2 Nitrate  (cytosol)
   Genes: WP_067580056.1

8. Ferredoxin-nitrate reductase (NAR_syn), EC 1.7.7.2
   2 H+ + Nitrate + 2 Reduced ferredoxin → H2O + Nitrite + 2 Oxidized ferredoxin  (cytosol)
   Genes: WP_067594213.1

9. Nitrite reductase (NADH) (NTRIRx)
   4 H+ + 3 NADH + Nitrite → H2O + 3 NAD+ + Ammonium hydroxide  (cytosol)
   Genes: WP_067577215.1 and WP_067592997.1 and WP_082870449.1

10. Nitrite reductase (NADPH) (NTRIRy), EC 1.7.1.4
   4 H+ + 3 NADPH + Nitrite → H2O + 3 NADP+ + Ammonium hydroxide  (cytosol)
   Genes: WP_067577215.1 and WP_067592997.1 and WP_082870449.1

11. Nitric oxide dioxygenase (NODOy), EC 1.14.12.17
   NADPH + 2 Nitric oxide + 2 O2 → H+ + NADP+ + 2 Nitrate  (cytosol)
   Genes: WP_067580056.1

12. Ureidoglycolate hydrolase (UGLYCH), EC 3.5.3.19
   2 H+ + H2O + (-)-Ureidoglycolate → CO2 + Glyoxylate + 2 Ammonium  (cytosol)